FMN biosynthesis in Swaminathania salitolerans

Class: Cofactor biosynthesis. Proteins placed by automatic annotation (unreviewed entries).

Sub-pathway: FMN from riboflavin (ATP route)
Step 1 of 1: riboflavin kinase (EC 2.7.1.26); FAD synthase (EC 2.7.7.2). Genes: SSA02_00580 (A0A511BKW5)
  riboflavin + ATP = FMN + ADP + H(+) [RHEA:14357]
  FMN + ATP + H(+) = FAD + diphosphate [RHEA:17237]
